Glycerol degradation via glycerol kinase pathway in Pseudobacteriovorax antillogorgiicola

Class: Polyol metabolism. Proteins placed by automatic annotation (unreviewed entries).

Sub-pathway: sn-glycerol 3-phosphate from glycerol
Step 1 of 1: glycerol kinase (EC 2.7.1.30). Genes: glpK (SAMN06296036_117150, A0A1Y6CDG2)
  glycerol + ATP = sn-glycerol 3-phosphate + ADP + H(+) [RHEA:21644]
